# DNA damage response > homologous recombination repair (HR) > Smc5-Smc6 complex > NSE1-NSE3-NSE4 subcomplex > ubiquitin ligase component NSE1

Organism: Selaginella moellendorffii
Source: MapMan bin assignment (PLAZA 5.0)

Genes assigned to this bin (1):
- SMO239G0090

Identifier: 14.3.6.2.2
Parent bin: DNA damage response > homologous recombination repair (HR) > Smc5-Smc6 complex > NSE1-NSE3-NSE4 subcomplex
